Pathway: Valine, leucine and isoleucine biosynthesis - Proteus mirabilis BB2000
KEGG pathway pmib00290
Organism: Proteus mirabilis BB2000 (Prokaryotes > Bacteria > Enterobacteria > Proteus)
Genes are placed on KEGG's reference pathway by orthology. The organism may not use every step.
Class: Metabolism > Amino acid metabolism

## Valine/isoleucine biosynthesis, pyruvate => valine / 2-oxobutanoate => isoleucine (module M00019, complete in this genome)
Step 1: Pyruvate => (S)-2-Acetolactate. (S)-2-Acetolactate + CO2 <=> 2 Pyruvate (R00226, EC 2.2.1.6). Catalysed by acetolactate synthase I/II/III large subunit: ilvG (BB2000_3331), budB (BB2000_1095), ilvB (BB2000_3523); acetolactate synthase I/III small subunit: ilvN (BB2000_3524); acetolactate synthase II small subunit: ilvM (BB2000_3332).
Step 2: (S)-2-Acetolactate <=> 3-Hydroxy-3-methyl-2-oxobutanoic acid (R05071, EC 1.1.1.86). Catalysed by ketol-acid reductoisomerase: ilvC (BB2000_3338).
Step 3: 3-Hydroxy-3-methyl-2-oxobutanoic acid <=> (R)-2,3-Dihydroxy-3-methylbutanoate. (R)-2,3-Dihydroxy-3-methylbutanoate + NADP+ <=> 3-Hydroxy-3-methyl-2-oxobutanoic acid + NADPH + H+ (R04440, EC 1.1.1.86). Catalysed by ketol-acid reductoisomerase: ilvC.
* Alternative to steps 2-3: (S)-2-Acetolactate => (R)-2,3-Dihydroxy-3-methylbutanoate. (R)-2,3-Dihydroxy-3-methylbutanoate + NADP+ <=> (S)-2-Acetolactate + NADPH + H+ (R04439, EC 1.1.1.86). Catalysed by ketol-acid reductoisomerase: ilvC.
Step 4: (R)-2,3-Dihydroxy-3-methylbutanoate => 3-Methyl-2-oxobutanoic acid. (R)-2,3-Dihydroxy-3-methylbutanoate <=> 3-Methyl-2-oxobutanoic acid + H2O (R04441, EC 4.2.1.9). Catalysed by dihydroxy-acid dehydratase: ilvD (BB2000_3334).
Step 5: 3-Methyl-2-oxobutanoic acid => L-Valine. L-Valine + 2-Oxoglutarate <=> 3-Methyl-2-oxobutanoic acid + L-Glutamate (R01214, EC 2.6.1.42). Catalysed by branched-chain amino acid aminotransferase: ilvE (BB2000_3333).
Step 6: New starting compound: 2-Oxobutanoate => (S)-2-Aceto-2-hydroxybutanoate. Pyruvate + 2-Oxobutanoate <=> (S)-2-Aceto-2-hydroxybutanoate + CO2 (R08648, EC 2.2.1.6). Catalysed by acetolactate synthase I/II/III large subunit: ilvG, budB, ilvB; acetolactate synthase I/III small subunit: ilvN; acetolactate synthase II small subunit: ilvM.
Step 7: (S)-2-Aceto-2-hydroxybutanoate <=> (R)-3-Hydroxy-3-methyl-2-oxopentanoate (R05069, EC 1.1.1.86). Catalysed by ketol-acid reductoisomerase: ilvC.
Step 8: (R)-3-Hydroxy-3-methyl-2-oxopentanoate <=> (R)-2,3-Dihydroxy-3-methylpentanoate. (R)-2,3-Dihydroxy-3-methylpentanoate + NADP+ <=> (R)-3-Hydroxy-3-methyl-2-oxopentanoate + NADPH + H+ (R05068, EC 1.1.1.86). Catalysed by ketol-acid reductoisomerase: ilvC.
Step 9: (R)-2,3-Dihydroxy-3-methylpentanoate => (S)-3-Methyl-2-oxopentanoic acid. (R)-2,3-Dihydroxy-3-methylpentanoate <=> (S)-3-Methyl-2-oxopentanoic acid + H2O (R05070, EC 4.2.1.9). Catalysed by dihydroxy-acid dehydratase: ilvD.
Step 10: (S)-3-Methyl-2-oxopentanoic acid => L-Isoleucine. L-Isoleucine + 2-Oxoglutarate <=> (S)-3-Methyl-2-oxopentanoic acid + L-Glutamate (R02199, EC 2.6.1.42). Catalysed by branched-chain amino acid aminotransferase: ilvE.

## Leucine biosynthesis, 2-oxoisovalerate => 2-oxoisocaproate (module M00432, complete in this genome)
Step 1: 3-Methyl-2-oxobutanoic acid + Acetyl-CoA => alpha-Isopropylmalate. alpha-Isopropylmalate + CoA <=> Acetyl-CoA + 3-Methyl-2-oxobutanoic acid + H2O (R01213, EC 2.3.3.13). Catalysed by 2-isopropylmalate synthase: leuA (BB2000_2158).
Step 2: alpha-Isopropylmalate <=> (2R,3S)-3-Isopropylmalate. alpha-Isopropylmalate <=> 2-Isopropylmaleate + H2O (R03968, EC 4.2.1.33). Catalysed by 3-isopropylmalate/(R)-2-methylmalate dehydratase large subunit: leuC (BB2000_2160); 3-isopropylmalate/(R)-2-methylmalate dehydratase small subunit: leuD (BB2000_2161). Then: (2R,3S)-3-Isopropylmalate <=> 2-Isopropylmaleate + H2O (R04001, EC 4.2.1.33). Catalysed by 3-isopropylmalate/(R)-2-methylmalate dehydratase large subunit: leuC; 3-isopropylmalate/(R)-2-methylmalate dehydratase small subunit: leuD.
Step 3: (2R,3S)-3-Isopropylmalate => 4-Methyl-2-oxopentanoate. (2R,3S)-3-Isopropylmalate + NAD+ <=> (2S)-2-Isopropyl-3-oxosuccinate + NADH + H+ (R04426, EC 1.1.1.85). Catalysed by 3-isopropylmalate dehydrogenase: leuB (BB2000_2159). Then: 4-Methyl-2-oxopentanoate + CO2 <=> (2S)-2-Isopropyl-3-oxosuccinate (R01652). Non-enzymatic.

## Isoleucine biosynthesis, pyruvate => 2-oxobutanoate (module M00535, partly present)
Step 1: Pyruvate => (R)-2-Methylmalate. Reaction R07399. No gene is listed for this step.
Step 2: (R)-2-Methylmalate => 2-Methylmaleate. (R)-2-Methylmalate <=> 2-Methylmaleate + H2O (R03896, EC 4.2.1.35). Catalysed by 3-isopropylmalate/(R)-2-methylmalate dehydratase large subunit: leuC; 3-isopropylmalate/(R)-2-methylmalate dehydratase small subunit: leuD.
Step 3: 2-Methylmaleate => D-erythro-3-Methylmalate. 2-Methylmaleate + H2O <=> D-erythro-3-Methylmalate (R03898, EC 4.2.1.35). Catalysed by 3-isopropylmalate/(R)-2-methylmalate dehydratase large subunit: leuC; 3-isopropylmalate/(R)-2-methylmalate dehydratase small subunit: leuD.
Step 4: D-erythro-3-Methylmalate => 2-Oxobutanoate. 2-Oxobutanoate + CO2 + NADH + H+ <=> D-erythro-3-Methylmalate + NAD+ (R00994, EC 1.1.1.85). Catalysed by 3-isopropylmalate dehydrogenase: leuB.

## Further reactions
* L-Threonine => 2-Oxobutanoate. L-Threonine <=> 2-Oxobutanoate + Ammonia (R00996, EC 4.3.1.19). Catalysed by threonine dehydratase: ilvA (BB2000_3335).
* 3-Methyl-2-oxobutanoic acid <=> L-Valine. L-Valine + Pyruvate <=> 3-Methyl-2-oxobutanoic acid + L-Alanine (R01215, EC 2.6.1.66). Catalysed by valine--pyruvate aminotransferase: avtA (BB2000_2868); alanine-synthesizing transaminase: BB2000_1871.
* L-Leucine <=> 4-Methyl-2-oxopentanoate. L-Leucine + 2-Oxoglutarate <=> 4-Methyl-2-oxopentanoate + L-Glutamate (R01090, EC 2.6.1.42). Catalysed by branched-chain amino acid aminotransferase: ilvE.

## Compounds on the reference map, across all species
Pyruvate; Acetyl-CoA; 2-Oxobutanoate; L-Leucine; 3-Methyl-2-oxobutanoic acid; L-Valine; L-Threonine; 4-Methyl-2-oxopentanoate; L-Isoleucine; (S)-3-Methyl-2-oxopentanoic acid; 2-Methylmaleate; alpha-Isopropylmalate; (R)-2-Methylmalate; 2-Isopropylmaleate; 3-Hydroxy-3-methyl-2-oxobutanoic acid; (2S)-2-Isopropyl-3-oxosuccinate; (R)-2,3-Dihydroxy-3-methylbutanoate; (2R,3S)-3-Isopropylmalate; (S)-2-Aceto-2-hydroxybutanoate; (R)-2,3-Dihydroxy-3-methylpentanoate; (S)-2-Acetolactate; D-erythro-3-Methylmalate; (R)-3-Hydroxy-3-methyl-2-oxopentanoate

## Modules complete in this genome
* Valine/isoleucine biosynthesis, pyruvate => valine / 2-oxobutanoate => isoleucine (M00019)
* Isoleucine biosynthesis, threonine => 2-oxobutanoate => isoleucine (M00570)
* Leucine biosynthesis, 2-oxoisovalerate => 2-oxoisocaproate (M00432)

## Related pathways
* Glycine, serine and threonine metabolism; Valine, leucine and isoleucine degradation; Pyruvate metabolism
